L-valine degradation in Zootermopsis nevadensis

Class: Amino-acid degradation. Proteins placed by automatic annotation (unreviewed entries).

Member: 3-hydroxyisobutyrate dehydrogenase (EC 1.1.1.31). Genes: L798_15450 (A0A067QPI6)
  3-hydroxy-2-methylpropanoate + NAD(+) = 2-methyl-3-oxopropanoate + NADH + H(+) [RHEA:17681]
Member: 3-hydroxyisobutyryl-CoA hydrolase (EC 3.1.2.4). Genes: L798_08567 (A0A067R300)
  3-hydroxy-2-methylpropanoyl-CoA + H2O = 3-hydroxy-2-methylpropanoate + CoA + H(+) [RHEA:20888]
